Acetyl-CoA biosynthesis in Liquorilactobacillus vini DSM 20605

Class: Metabolic intermediate biosynthesis. Proteins placed by automatic annotation (unreviewed entries).

Sub-pathway: acetyl-CoA from acetate
Step 1 of 2: acetate kinase (EC 2.7.2.1). Genes: ackA (FD21_GL001435, A0A0R2C5K4), ackA (FD21_GL000203, A0A0R2CDJ6), ackA (FD21_GL001241, A0A0R2CKZ7), ackA (FD21_GL000028, A0A0R2CND4)
  acetate + ATP = acetyl phosphate + ADP [RHEA:11352]
